Organism: Niabella drilacis. Proteins placed by automatic annotation (unreviewed entries).

Member: thymidylate synthase (EC 2.1.1.45). Genes: thyA (SAMN04487894_10893, A0A1G6U1U0)
  dUMP + (6R)-5,10-methylene-5,6,7,8-tetrahydrofolate = 7,8-dihydrofolate + dTMP [RHEA:12104]

Pathway: dTTP biosynthesis (pyrimidine metabolism) in Niabella drilacis.
